LOC107430109 targets
Ziziphus jujuba, PlantRegMap

Product: ethylene-responsive transcription factor CRF2
Method: promoter motif matches that lie in conserved elements or pass the FunTFBS conservation filter

Targets with a functional binding site (FunTFBS) (41):
LOC107417071, LOC107425089, LOC107423686, LOC107414155, LOC107433789, LOC107404563, LOC107412902, LOC107425903, LOC107423544, LOC107433131, TRNAW-CCA, LOC107435558, LOC107423790, LOC107433728, LOC107407905, LOC107406992, LOC107411908, LOC107416008, LOC107407915, LOC107432283, LOC107411842, LOC107405310, LOC107418892, LOC107410557, LOC107415064,
LOC107415975, LOC107434799, LOC107407548, LOC107405536, LOC107416038, LOC107405268, LOC107417835, LOC107433276, LOC107424677, LOC107419116, LOC107423787, LOC107414233, LOC107431632, LOC107430234, LOC107419883, LOC107426771

Targets with a motif in a conserved element (206):
LOC107416134, LOC107435967, LOC107428109, LOC107426725, LOC107415500, LOC107406940, LOC107406729, LOC107415951, LOC107433825, LOC107403787, LOC107416870, LOC107414038, LOC107415015, LOC107431746, LOC107412520, LOC107412953, LOC107420453, LOC107403719, LOC107432815, LOC107420256, LOC107429699, LOC107420199, LOC107414644, LOC107422241, LOC107421669,
LOC107420091, LOC107404639, LOC107416761, LOC107418807, LOC107432198, LOC107404611, TRNAV-AAC, LOC107428958, LOC107417370, LOC107426136, LOC107404865, LOC107425379, LOC107435072, LOC107404515, LOC107428762, LOC107422366, LOC107434912, LOC107426857, LOC107406338, LOC107428950, LOC107423453, LOC107425282, LOC107414704, LOC107413895, LOC107418479,
LOC107407091, LOC107412495, LOC107424652, LOC107412294, LOC107420914, LOC107428829, LOC107430726, LOC107432906, LOC107428505, LOC107423754, LOC107429135, LOC107431887, LOC107418379, LOC107403540, LOC107430209, LOC107435532, LOC107405512, LOC107433767, LOC107410926, LOC107434234, LOC107431860, LOC107406488, LOC107412692, LOC107420854, LOC107412538,
LOC107420273, LOC107425593, LOC107415932, LOC107433390, LOC107411024, LOC107427351, LOC107426996, LOC107406999, LOC107405232, LOC107428980, LOC107414555, LOC107412162, LOC107424185, LOC107431459, LOC107411154, LOC107419959, LOC107418366, LOC107423071, LOC107411473, TRNAN-GUU, LOC107429280, LOC107432377, LOC107406339, LOC107418723, LOC107413162,
LOC107425285, LOC107418674, LOC107426039, LOC107431537, LOC107432628, LOC107426148, LOC107410562, LOC107415091, LOC107406601, LOC107431613, LOC107415089, LOC107431283, LOC107411258, LOC107405772, LOC107414676, LOC107424501, LOC107432301, LOC107434179, LOC107412551, LOC107434634, TRNAR-CCU, LOC107433462, LOC107411056, LOC107423392, LOC107427154,
LOC107412453, LOC107411058, LOC107412503, LOC107413786, LOC107411014, LOC107422670, LOC107426844, LOC107433338, LOC107431666, LOC107405090, LOC107432345, TRNAG-GCC, LOC107425785, LOC107424608, LOC107404869, LOC107404189, LOC107421289, LOC107410540, LOC107431359, LOC107432922, LOC107431635, LOC107405398, LOC107420880, LOC107411095, LOC107418806,
LOC107425227, LOC107428605, LOC107428350, LOC107413137, LOC107430777, LOC107431185, LOC107431747, LOC107419369, LOC107421298, LOC107424112, LOC107416995, LOC107425711, LOC107414716, LOC107420245, LOC107415122, LOC107429222, LOC107410938, LOC107406722, LOC107405058, LOC107412120, LOC107426796, LOC107424589, LOC107422948, LOC107414902, LOC107433956,
LOC107428738, LOC107435440, LOC107424671, LOC107404222, LOC107410538, LOC107427384, LOC107406101, LOC107435943, LOC107427761, TRNAK-UUU, LOC107421699, LOC107424945, LOC107417999, LOC107420539, LOC107423536, LOC107427270, LOC107435481, LOC107426786, LOC107428081, LOC107430850, LOC107421097, LOC107425810, LOC107420419, LOC107428080, LOC107425211,
LOC107432751, LOC107432611, LOC107425966, LOC107433174, LOC107423576, LOC107415689
